Phosphatidylethanolamine biosynthesis in Aspergillus parasiticus

Class: Phospholipid metabolism. Proteins placed by automatic annotation (unreviewed entries).

Sub-pathway: phosphatidylethanolamine from CDP-diacylglycerol
Step 1 of 2: CDP-diacylglycerol--serine O-phosphatidyltransferase (EC 2.7.8.8). Genes: BDV34DRAFT_192539 (A0A5N6DQ53)
  a CDP-1,2-diacyl-sn-glycerol + L-serine = a 1,2-diacyl-sn-glycero-3-phospho-L-serine + CMP + H(+) [RHEA:16913]
Step 2 of 2: phosphatidylserine decarboxylase (EC 4.1.1.65). Genes: PSD1 (BDV34DRAFT_201645, A0A5N6DAM2), PSD2 (BDV34DRAFT_17476, A0A5N6DX23)
  a 1,2-diacyl-sn-glycero-3-phospho-L-serine + H(+) = a 1,2-diacyl-sn-glycero-3-phosphoethanolamine + CO2 [RHEA:20828]

Not placed at a step:
Other members. Genes: BDV34DRAFT_33808 (A0A5N6D386), BDV34DRAFT_185852 (A0A5N6E2B4)
